DTTP biosynthesis in Streptomyces cellostaticus

Class: Pyrimidine metabolism. Proteins placed by automatic annotation (unreviewed entries).

Member: thymidylate synthase (FAD) (EC 2.1.1.148). Genes: thyX (AQI88_37605, A0A101NDX3)
  dUMP + (6R)-5,10-methylene-5,6,7,8-tetrahydrofolate + NADPH + H(+) = dTMP + (6S)-5,6,7,8-tetrahydrofolate + NADP(+) [RHEA:29043]
